Transport, Outer Membrane in Jeotgalicoccus halophilus CGMCC 1 8911
Subsystem of EMBL GEMs Jeotgalicoccus halophilus CGMCC 1 8911, a genome-scale metabolic model of Jeotgalicoccus halophilus CGMCC 1 8911. It holds 4 reactions.
The model file names no subsystems; reactions are grouped by the subsystem or pathway that their identifiers have in BiGG, VMH, KEGG or MetaCyc, so a group may be only a fragment of its pathway.

1. Benzoate transport via diffusion (extracellular to periplasm)
   Benzoate [extracellular space] <=> Benzoate [periplasm]

2. Deoxyadenosine transport via diffusion (extracellular to periplasm)
   Deoxyadenosine [extracellular space] <=> Deoxyadenosine [periplasm]

3. Deoxycytidine transport via diffusion (extracellular to periplasm)
   Deoxycytidine [extracellular space] <=> Deoxycytidine [periplasm]

4. Deoxyuridine transport via diffusion (extracellular to periplasm)
   Deoxyuridine [extracellular space] <=> Deoxyuridine [periplasm]